# Selenocompound metabolism - Piliocolobus tephrosceles (Ugandan red Colobus)
KEGG pathway pteh00450
Organism: Piliocolobus tephrosceles (Ugandan red Colobus) (Eukaryotes > Animals > Mammals > Primates)
Genes are placed on KEGG's reference pathway by orthology. The organism may not use every step.
Class: Metabolism > Metabolism of other amino acids

## Reactions
  L-Selenocysteine => L-Alanine + Hydrogen selenide. L-Selenocysteine + Reduced acceptor <=> Hydrogen selenide + L-Alanine + Acceptor (R03599, EC 4.4.1.16). Catalysed by selenocysteine lyase: SCLY (111553788).
  Hydrogen selenide => Selenophosphoric acid. ATP + Hydrogen selenide + H2O <=> AMP + Selenophosphoric acid + Orthophosphate (R03595, EC 2.7.9.3). Catalysed by selenide, water dikinase: SEPHS2 (111525726), SEPHS1 (111549996).
  O-Phosphoseryl-tRNA(Sec) + Selenophosphoric acid => L-Selenocysteinyl-tRNA(Sec). O-Phosphoseryl-tRNA(Sec) + Selenophosphoric acid + H2O <=> L-Selenocysteinyl-tRNA(Sec) + 2 Orthophosphate (R08224, EC 2.9.1.2). Catalysed by O-phospho-L-seryl-tRNASec:L-selenocysteinyl-tRNA synthase: SEPSECS (111549840).
  Dimethyl selenide <=> Trimethylselenonium. S-Adenosyl-L-methionine + Dimethyl selenide <=> S-Adenosyl-L-homocysteine + Trimethylselenonium (R09370, EC 2.1.1.96). Catalysed by methyltransferase: INMT (111522205).
  Selenate => Adenylyl selenate. ATP + Selenate <=> Diphosphate + Adenylyl selenate (R04929, EC 2.7.7.4). Catalysed by 3'-phosphoadenosine 5'-phosphosulfate synthase: PAPSS1 (111547996), PAPSS2 (111551303).
  Se-Methyl-L-selenocysteine => Methaneselenol. Se-Methyl-L-selenocysteine + H2O <=> Pyruvate + Ammonia + Methaneselenol (R09366, EC 4.4.1.1, 4.4.1.13). Catalysed by kynurenine---oxoglutarate transaminase / cysteine-S-conjugate beta-lyase / glutamine---phenylpyruvate transaminase: KYAT3 (111540055), KYAT1 (111545867); cystathionine gamma-lyase: CTH (111540894).
  Se-Methyl-L-selenocysteine => Methylselenopyruvate. Se-Methyl-L-selenocysteine + 4-Methylthio-2-oxobutanoic acid <=> Methylselenopyruvate + L-Methionine (R09373, EC 2.6.1.-). Catalysed by kynurenine---oxoglutarate transaminase / cysteine-S-conjugate beta-lyase / glutamine---phenylpyruvate transaminase: KYAT3, KYAT1.
  L-Selenocystathionine => Selenohomocysteine. L-Selenocystathionine + H2O <=> Selenohomocysteine + Ammonia + Pyruvate (R04941, EC 4.4.1.13). Catalysed by kynurenine---oxoglutarate transaminase / cysteine-S-conjugate beta-lyase / glutamine---phenylpyruvate transaminase: KYAT3, KYAT1.
  Selenohomocysteine => L-Selenomethionine. Selenohomocysteine + 5-Methyltetrahydropteroyltri-L-glutamate <=> L-Selenomethionine + Tetrahydropteroyltri-L-glutamate (R09365, EC 2.1.1.13). Catalysed by 5-methyltetrahydrofolate--homocysteine methyltransferase: MTR (111545232).
  L-Selenomethionine => Methaneselenol. L-Selenomethionine + H2O <=> Methaneselenol + Ammonia + 2-Oxobutanoate (R04770, EC 4.4.1.1). Catalysed by cystathionine gamma-lyase: CTH.
  L-Selenomethionine => Selenomethionyl-tRNA(Met). ATP + L-Selenomethionine + tRNA(Met) <=> AMP + Diphosphate + Selenomethionyl-tRNA(Met) (R04773, EC 6.1.1.10). Catalysed by methionyl-tRNA synthetase: MARS1 (111541742), MARS2 (111546691).
  Selenite => Hydrogen selenide. Hydrogen selenide + 3 NADP+ + 3 H2O <=> Selenite + 3 NADPH + 5 H+ (R03596, EC 1.8.1.9). Catalysed by thioredoxin reductase (NADPH): TXNRD1 (111525540), TXNRD2 (111526735), TXNRD3 (111542028).
  L-Seryl-tRNA(Sec) => O-Phosphoseryl-tRNA(Sec). L-Seryl-tRNA(Sec) + ATP <=> O-Phosphoseryl-tRNA(Sec) + ADP (R08223, EC 2.7.1.164). Catalysed by O-phosphoseryl-tRNA(Sec) kinase: PSTK (111550818).
  Methylselenic acid => Methaneselenol. 2 NADPH + 2 H+ + Methylselenic acid <=> 2 NADP+ + 2 H2O + Methaneselenol (R09372, EC 1.8.1.9). Catalysed by thioredoxin reductase (NADPH): TXNRD1, TXNRD2, TXNRD3.
